Proline biosynthesis in Achromobacter xylosoxidans A8

Genome GCF_000165835.1 (Betaproteobacteria); 4 of 4 orthologous groups present.

- ProB, Glutamate 5-kinase (COG0263; EC 2.7.2.11): AXYL_RS29985 (WP_013396643.1, 378 aa)
- ProA, Gamma-glutamyl phosphate reductase (COG0014; EC 1.2.1.41): AXYL_RS23850 (WP_013395438.1, 426 aa)
- ProC, Pyrroline-5-carboxylate reductase (COG0345; EC 1.5.1.2): AXYL_RS16465 (WP_013393951.1, 277 aa)
- OCDMu, Ornithine cyclodeaminase (COG2423; EC 4.3.1.12): AXYL_RS01350 (WP_013391029.1, 314 aa), AXYL_RS01365 (WP_013391032.1, 346 aa), AXYL_RS18030 (WP_013394269.1, 334 aa), AXYL_RS19415 (WP_013394554.1, 332 aa)
